Organism: Mus musculus (translated from human by orthology)
Evidence: text mining, prediction, high-throughput screens or automatic expansion of pathway diagrams; not curated as such by hand

Text-mined or predicted regulation:
1. Transcription factors without a cited paper, each regulates transcription of [this gene product]: Arid3a, Atf1, Cebpg, Creb3, Egr1, Foxk2, Ikzf1, Irf9, Prox1, Sox6, Sox9, Zeb2, Zfp644, Znf24, Znf318 [ReMap, DoRothEA confidence D]; Cebpa [PAZAR, ReMap, DoRothEA confidence B]; Cebpb, Jun [ENCODE-proximal]; E2f4, Esr1, Fos, Foxa1, Gata2, Hnf4a, Runx1, Spi1, Stat1, Tal1, Tfap2c [PAZAR, DoRothEA confidence D]; Ets1 [JASPAR, PAZAR, DoRothEA confidence C]; Hnf1b [HOCOMOCO, JASPAR, ReMap, DoRothEA confidence C]

Target: Lyrm1
Identifier: Q9CQB7
Protein name: LYR motif-containing protein 1